A KEGG organism pathway
Organism: Sander vitreus (walleye) (Eukaryotes > Animals > Fishes > other Teleostei)
Projected from a reference pathway through KEGG orthologs, so not all of it need apply to this organism.
Only part of this genome's gene assignments is listed here.

Reaction sequence 1
1) L-Glutamate => gamma-L-Glutamyl-L-cysteine. ATP + L-Glutamate + L-Cysteine <=> ADP + Orthophosphate + gamma-L-Glutamyl-L-cysteine (R00894, EC 6.3.2.2). Catalysed by glutamate---cysteine ligase catalytic subunit: gclc (144532473); glutamate---cysteine ligase regulatory subunit: gclm (144523457).
2) gamma-L-Glutamyl-L-cysteine => Glutathione. ATP + gamma-L-Glutamyl-L-cysteine + Glycine <=> ADP + Orthophosphate + Glutathione (R00497, EC 6.3.2.3). Catalysed by glutathione synthase: gss (144520542).

Further reactions
gamma-L-Glutamyl-L-cysteine => L-Cysteine + 5-Oxoproline. gamma-L-Glutamyl-L-cysteine <=> 5-Oxoproline + L-Cysteine (R02743, EC 4.3.2.9). Catalysed by gamma-glutamylcyclotransferase: ggctb (144519078).
5-Oxoproline => L-Glutamate. ATP + 5-Oxoproline + 2 H2O <=> ADP + Orthophosphate + L-Glutamate (R00251, EC 3.5.2.9). Catalysed by 5-oxoprolinase (ATP-hydrolysing): oplah (144537264).
NADPH + Glutathione disulfide => NADP+ + Glutathione. 2 Glutathione + NADP+ <=> Glutathione disulfide + NADPH + H+ (R00115, EC 1.8.1.7). Catalysed by glutathione reductase (NADPH): gsr (144524155).
Glutathione => Glutathione disulfide. Hydrogen peroxide + 2 Glutathione <=> Glutathione disulfide + 2 H2O (R00274, EC 1.11.1.9). Catalysed by glutathione peroxidase: gpx1b (144516826), 144516958, gpx8 (144518484), gpx7 (144523032), gpx2 (144535524), gpx9 (144536237).
Glutathione => Cys-Gly + L-Glutamate. Glutathione + H2O <=> Cys-Gly + L-Glutamate (R00494, EC 3.4.19.13). Catalysed by gamma-glutamyltranspeptidase / glutathione hydrolase: ggt7 (144520993); gamma-glutamyltranspeptidase / glutathione hydrolase / leukotriene-C4 hydrolase: ggt1a (144517942).
Cys-Gly => Glycine + L-Cysteine. Cys-Gly + H2O <=> L-Cysteine + Glycine (R00899, EC 3.4.11.1). Catalysed by leucyl aminopeptidase: 144518412.
Glutathione + L-Amino acid => (5-L-Glutamyl)-L-amino acid + Cys-Gly. Glutathione + L-Amino acid <=> Cys-Gly + (5-L-Glutamyl)-L-amino acid (R01262, EC 2.3.2.2). Catalysed by gamma-glutamyltranspeptidase / glutathione hydrolase: ggt7; gamma-glutamyltranspeptidase / glutathione hydrolase / leukotriene-C4 hydrolase: ggt1a.
(5-L-Glutamyl)-L-amino acid <=> 5-Oxoproline + L-Amino acid (R03749, EC 4.3.2.9). Catalysed by gamma-glutamylcyclotransferase: ggctb.
Glutathione => Glutathione disulfide. Insulin + 2 Glutathione <=> Reduced insulin + Glutathione disulfide (R02824, EC 1.8.4.2). Catalysed by protein-disulfide reductase (glutathione): txndc12 (144526757).
RX + Glutathione => R-S-Glutathione. RX + Glutathione <=> Halide + R-S-Glutathione (R03522, EC 2.5.1.18). Catalysed by glutathione S-transferase kappa 1: 144519530; glutathione transferase: lancl1 (144512840).
R-S-Glutathione => R-S-Cysteinylglycine + L-Glutamate. R-S-Glutathione + H2O <=> R-S-Cysteinylglycine + L-Glutamate (R03916, EC 2.3.2.2). Catalysed by gamma-glutamyltranspeptidase / glutathione hydrolase: ggt7; gamma-glutamyltranspeptidase / glutathione hydrolase / leukotriene-C4 hydrolase: ggt1a.
R-S-Cysteinylglycine => S-Substituted L-cysteine + Glycine. R-S-Cysteinylglycine + H2O <=> S-Substituted L-cysteine + Glycine (R04951, EC 3.4.11.1). Catalysed by leucyl aminopeptidase: 144518412.
Glutathione => Glutathione disulfide. Protein dithiol + Glutathione disulfide <=> Protein disulfide + 2 Glutathione (R03915, EC 1.8.4.2). Catalysed by protein-disulfide reductase (glutathione): txndc12.
Glutathione <=> Cys-Gly + 5-Oxoproline (R11861, EC 4.3.2.7). Catalysed by glutathione-specific gamma-glutamylcyclotransferase: chac1 (144533876), 144535542, chac2 (144536500).
Glutathione => Glutathione disulfide. 2 Glutathione + ROOH <=> Glutathione disulfide + H2O + ROH (R12578, EC 1.11.1.27). Catalysed by peroxiredoxin 6: prdx6 (144523766), 144526858.
Spermidine => Spermine. S-Adenosylmethioninamine + Spermidine <=> 5'-Methylthioadenosine + Spermine (R02869, EC 2.5.1.22). Catalysed by spermine synthase: sms (144527742).
NADP+ => NADPH. Isocitrate + NADP+ <=> 2-Oxoglutarate + CO2 + NADPH + H+ (R00267, EC 1.1.1.42). Catalysed by isocitrate dehydrogenase: 144519220, idh2 (144522118), idh1 (144525643).
NADP+ => NADPH. 6-Phospho-D-gluconate + NADP+ <=> D-Ribulose 5-phosphate + CO2 + NADPH + H+ (R01528, EC 1.1.1.44). Catalysed by 6-phosphogluconate dehydrogenase: pgd (144520761).
NADP+ => NADPH. beta-D-Glucose 6-phosphate + NADP+ <=> D-Glucono-1,5-lactone 6-phosphate + NADPH + H+ (R02736, EC 1.1.1.363, 1.1.1.49). Catalysed by glucose-6-phosphate 1-dehydrogenase: 144520858, g6pd (144521121).
L-Ornithine => Putrescine. L-Ornithine <=> Putrescine + CO2 (R00670, EC 4.1.1.17). Catalysed by ornithine decarboxylase: odc1 (144535760).

The pathway described above: Glutathione metabolism - Sander vitreus (walleye)
KEGG pathway svit00480
Class: Metabolism > Metabolism of other amino acids

Modules complete in this genome
Glutathione biosynthesis, glutamate => glutathione (M00118)
